One subsystem of Gut microbiome atlas model msp_1373, a genome-scale metabolic model of unclassified Clostridiales 2 (metagenomic species pangenome msp_1373): 10 reactions.
The model file names no subsystems; reactions are grouped by the subsystem or pathway that their identifiers have in BiGG, VMH, KEGG or MetaCyc, so a group may be only a fragment of its pathway.

1. beta-D-Glucose 1-phosphate 1,6-phosphomutase, EC 5.4.2.6
   beta-D-Glucose 1-phosphate <=> beta-D-Glucose 6-phosphate  (cytosol)

2. Dextrin 6-alpha-D-glucanohydrolase, EC 3.2.1.33
   H2O + Starch => D-Glucose + Amylose  (cytosol)

3. Amylomaltase (maltotriose), EC 2.4.1.25
   Maltose + Amylotriose <=> D-Glucose + Maltotetraose  (cytosol)

4. Amylomaltase (maltotetraose), EC 2.4.1.25
   Maltose + Maltotetraose <=> D-Glucose + Maltopentaose  (cytosol)

5. Amylomaltase (maltopentaose), EC 2.4.1.25
   Maltose + Maltopentaose <=> D-Glucose + Maltohexaose  (cytosol)

6. 1,4-alpha-D-Glucan:orthophosphate alpha-D-glucosyltransferase, EC 2.4.1.1
   Phosphate + H+ + Starch <=> Glucose-1-phosphate + Amylose  (cytosol)

7. ATP:alpha-D-glucose-1-phosphate adenyltransferase, EC 2.7.7.27
   ATP + Glucose-1-phosphate <=> PPi + ADPglucose  (cytosol)

8. Cyclomaltodextrin dextrin-hydrolase (decyclizing), EC 3.2.1.54
   H2O + Cyclomaltodextrin => Maltodextrin  (cytosol)

9. 1,4-alpha-D-Glucan maltohydrolase, EC 3.2.1.2
   Starch => 4 D-Glucose + Maltose  (cytosol)

10. alpha-D-Glucoside glucohydrolase, EC 3.2.1.20
   H2O + Maltose => 2 D-Glucose  (cytosol)

Subsystem: Starch and sucrose metabolism